FMN biosynthesis in Actinomadura rayongensis

Class: Cofactor biosynthesis. Proteins placed by automatic annotation (unreviewed entries).

Sub-pathway: FMN from riboflavin (ATP route)
Step 1 of 1: riboflavin kinase (EC 2.7.1.26); FAD synthase (EC 2.7.7.2). Genes: GQ466_06145 (A0A6I4W033)
  riboflavin + ATP = FMN + ADP + H(+) [RHEA:14357]
  FMN + ATP + H(+) = FAD + diphosphate [RHEA:17237]
